F511_41694 targets
Dorcoceras hygrometricum, PlantRegMap

Method: promoter motif matches that lie in conserved elements or pass the FunTFBS conservation filter

Targets with a functional binding site (FunTFBS) (38):
F511_14142, F511_01061, F511_15993, F511_24821, F511_23415, F511_33076, F511_13986, F511_22947, F511_30447, F511_11719, F511_24386, F511_23619, F511_10667, F511_01388, F511_10235, F511_02794, F511_19345, F511_19769, F511_07909, F511_25706, F511_04772, F511_27386, F511_10143, F511_11515, F511_14727,
F511_41588, F511_00925, F511_37432, F511_29142, F511_11538, F511_22785, F511_17083, F511_22791, F511_28255, F511_10157, F511_31095, F511_35548, F511_09194

Targets with a motif in a conserved element (143):
F511_00007 F511_00571 F511_00586 F511_00620 F511_00700 F511_00840 F511_01276 F511_01281 F511_01299 F511_02083 F511_02304 F511_02325 F511_02848 F511_02879 F511_03066 F511_03084 F511_03133 F511_03320 F511_03354 F511_03626 F511_04597 F511_04653 F511_04656 F511_04694 F511_04843
F511_05500 F511_05834 F511_05947 F511_06057 F511_06488 F511_06516 F511_06645 F511_07372 F511_07743 F511_07898 F511_07975 F511_08152 F511_08942 F511_08989 F511_09497 F511_10027 F511_10549 F511_10595 F511_10920 F511_11192 F511_11621 F511_12147 F511_12207 F511_12326 F511_12443
F511_12757 F511_13139 F511_14011 F511_14202 F511_14300 F511_14317 F511_14436 F511_14586 F511_14678 F511_15896 F511_18041 F511_18208 F511_18297 F511_18485 F511_18696 F511_18904 F511_18972 F511_19143 F511_19644 F511_21242 F511_21876 F511_22030 F511_22031 F511_22155 F511_22940
F511_22941 F511_22965 F511_23321 F511_23348 F511_23373 F511_23843 F511_24116 F511_24412 F511_24885 F511_24936 F511_25127 F511_25451 F511_25745 F511_25798 F511_26084 F511_26135 F511_26519 F511_26599 F511_27003 F511_27224 F511_27674 F511_28225 F511_29057 F511_29069 F511_29123
F511_29127 F511_29535 F511_29631 F511_29765 F511_29912 F511_30197 F511_30358 F511_30384 F511_30932 F511_31293 F511_31297 F511_32592 F511_32661 F511_33088 F511_33162 F511_33471 F511_33743 F511_34373 F511_34444 F511_34502 F511_34527 F511_34863 F511_35034 F511_35090 F511_35282
F511_35344 F511_35948 F511_36163 F511_37012 F511_37085 F511_37128 F511_37608 F511_39029 F511_39134 F511_39251 F511_40310 F511_40387 F511_40419 F511_40717 F511_41620 F511_42126 F511_42141 F511_42291
